Phosphatidylglycerol biosynthesis in Ewingella americana

Class: Phospholipid metabolism. Proteins placed by automatic annotation (unreviewed entries).

Sub-pathway: phosphatidylglycerol from CDP-diacylglycerol
Step 1 of 2: CDP-diacylglycerol--glycerol-3-phosphate 1-phosphatidyltransferase (EC 2.7.8.5). Genes: pgsA (EAH77_20850, A0A502GAE0)
  a CDP-1,2-diacyl-sn-glycerol + sn-glycerol 3-phosphate = a 1,2-diacyl-sn-glycero-3-phospho-(1'-sn-glycero-3'-phosphate) + CMP + H(+) [RHEA:12593]
Step 2 of 2: phosphatidylglycerophosphatase (EC 3.1.3.27). Genes: EAH77_05060 (A0A502GS93)
  a 1,2-diacyl-sn-glycero-3-phospho-(1'-sn-glycero-3'-phosphate) + H2O = a 1,2-diacyl-sn-glycero-3-phospho-(1'-sn-glycerol) + phosphate [RHEA:33751]
